Organism: Dyadobacter koreensis. Proteins placed by automatic annotation (unreviewed entries).

Sub-pathway: (R)-pantoate from 3-methyl-2-oxobutanoate
Step 1 of 2: 3-methyl-2-oxobutanoate hydroxymethyltransferase (EC 2.1.2.11). Genes: panB (SAMN04487995_5437, A0A1H6ZZN7)
  (6R)-5,10-methylene-5,6,7,8-tetrahydrofolate + 3-methyl-2-oxobutanoate + H2O = 2-dehydropantoate + (6S)-5,6,7,8-tetrahydrofolate [RHEA:11824]

Sub-pathway: beta-alanine from L-aspartate
Step 1 of 1: aspartate 1-decarboxylase (EC 4.1.1.11). Genes: panD (SAMN04487995_1061, A0A1H6RA85)
  L-aspartate + H(+) = beta-alanine + CO2 [RHEA:19497]

Sub-pathway: (R)-pantothenate from (R)-pantoate and beta-alanine
Step 1 of 1: pantoate--beta-alanine ligase (AMP-forming) (EC 6.3.2.1). Genes: panC (SAMN04487995_1063, A0A1H6RDV1)
  (R)-pantoate + beta-alanine + ATP = (R)-pantothenate + AMP + diphosphate + H(+) [RHEA:10912]

Pathway: (R)-pantothenate biosynthesis (cofactor biosynthesis) in Dyadobacter koreensis.
